Organism: Molothrus ater. Proteins placed by automatic annotation (unreviewed entries).

Sub-pathway: (R)-lactate from methylglyoxal
Step 1 of 2: lactoylglutathione lyase (EC 4.4.1.5). Genes: Glo1 (MOLATE_R06505, A0A7L3VJG0)
  (R)-S-lactoylglutathione = methylglyoxal + glutathione [RHEA:19069]

Pathway: methylglyoxal degradation (secondary metabolite metabolism) in Molothrus ater.
